EMBL GEMs Ahrensia kielensis DSM 5890: Glycine and Serine Metabolism
Organism: Ahrensia kielensis DSM 5890
10 reactions and 11 genes.
The model file names no subsystems; reactions are grouped by the subsystem or pathway that their identifiers have in BiGG, VMH, KEGG or MetaCyc, so a group may be only a fragment of its pathway.

1. D-serine dehydrogenase
   Nicotinamide adenine dinucleotide phosphate + D-Serine <=> 2-Aminomalonate semialdehyde + H+ + Nicotinamide adenine dinucleotide phosphate - reduced  (cytosol)
   Genes: WP_018689922.1 or WP_018690381.1

2. L-serine dehydrogenase, EC 1.1.1.276
   Nicotinamide adenine dinucleotide phosphate + L-Serine <=> 2-Aminomalonate semialdehyde + H+ + Nicotinamide adenine dinucleotide phosphate - reduced  (cytosol)
   Genes: WP_018689070.1 or WP_018689922.1 or WP_018690381.1

3. Glycerate kinase, EC 2.7.1.31
   ATP + (R)-Glycerate => D-Glycerate 2-phosphate + ADP + H+  (cytosol)
   Genes: WP_018689873.1

4. Phosphoglycerate dehydrogenase, EC 1.1.1.95
   3-Phospho-D-glycerate + Nicotinamide adenine dinucleotide => 3-Phosphohydroxypyruvate + H+ + Nicotinamide adenine dinucleotide - reduced  (cytosol)
   Genes: WP_018689229.1

5. Phosphoserine transaminase, EC 2.6.1.52
   3-Phosphohydroxypyruvate + L-Glutamate => 2-Oxoglutarate + O-Phospho-L-serine  (cytosol)
   Genes: WP_018689228.1

6. Phosphoserine phosphatase (L-serine), EC 3.1.3.3
   H2O + O-Phospho-L-serine => Phosphate + L-Serine  (cytosol)
   Genes: WP_018688388.1

7. Glycine hydroxymethyltransferase, reversible, EC 2.1.2.1
   L-Serine + 5,6,7,8-Tetrahydrofolate <=> Glycine + H2O + 5,10-Methylenetetrahydrofolate  (cytosol)
   Genes: WP_018687572.1

8. Glycine C-acetyltransferase, EC 2.3.1.37
   Acetyl-CoA + Glycine <=> L-2-Amino-3-oxobutanoate + Coenzyme A  (cytosol)
   Genes: WP_018689036.1

9. L-serine deaminase, EC 4.3.1.19
   L-Serine => Ammonium + Pyruvate  (cytosol)
   Genes: WP_018687630.1

10. L-threonine dehydrogenase, EC 1.1.1.103
   Nicotinamide adenine dinucleotide + L-Threonine => L-2-Amino-3-oxobutanoate + H+ + Nicotinamide adenine dinucleotide - reduced  (cytosol)
   Genes: WP_018689035.1